Organism: Neptunomonas antarctica. Proteins placed by automatic annotation (unreviewed entries).

Member: phenylacetate--CoA ligase (EC 6.2.1.30). Genes: SAMN05421760_1126 (A0A1N7P0V6)
  2-phenylacetate + ATP + CoA = phenylacetyl-CoA + AMP + diphosphate [RHEA:20956]

Pathway: phenylacetate degradation (aromatic compound metabolism) in Neptunomonas antarctica.
